Organism: Pseudomonas prosekii. Proteins placed by automatic annotation (unreviewed entries).

Sub-pathway: L-glutamate and succinate from L-arginine
Step 2 of 5: N-succinylarginine dihydrolase (EC 3.5.3.23). Genes: astB (CS078_08540, A0A3L8CQU3)
  N(2)-succinyl-L-arginine + 2 H2O + 2 H(+) = N(2)-succinyl-L-ornithine + 2 NH4(+) + CO2 [RHEA:19533]
Step 4 of 5: succinylglutamate-semialdehyde dehydrogenase (EC 1.2.1.71). Genes: astD (CS078_08545, A0A3L8D0E2)
  N-succinyl-L-glutamate 5-semialdehyde + NAD(+) + H2O = N-succinyl-L-glutamate + NADH + 2 H(+) [RHEA:10812]
Step 5 of 5: succinylglutamate desuccinylase (EC 3.5.1.96). Genes: astE (CS078_08530, A0A3L8D164)
  N-succinyl-L-glutamate + H2O = L-glutamate + succinate [RHEA:15169]

Pathway: L-arginine degradation via AST pathway (amino-acid degradation) in Pseudomonas prosekii.
